Isopentenyl diphosphate biosynthesis via DXP pathway in Mixta intestinalis

Class: Isoprenoid biosynthesis. Proteins placed by automatic annotation (unreviewed entries).

Sub-pathway: isopentenyl diphosphate from 1-deoxy-D-xylulose 5-phosphate
Step 1 of 6: 1-deoxy-D-xylulose-5-phosphate reductoisomerase (EC 1.1.1.267). Genes: dxr (C7M51_00134, A0A6P1PUR4)
  2-C-methyl-D-erythritol 4-phosphate + NADP(+) = 1-deoxy-D-xylulose 5-phosphate + NADPH + H(+) [RHEA:13717]
Step 2 of 6: 2-C-methyl-D-erythritol 4-phosphate cytidylyltransferase (EC 2.7.7.60). Genes: ispD (C7M51_02526, A0A6P1Q258)
  2-C-methyl-D-erythritol 4-phosphate + CTP + H(+) = 4-CDP-2-C-methyl-D-erythritol + diphosphate [RHEA:13429]
Step 3 of 6: 4-(cytidine 5'-diphospho)-2-C-methyl-D-erythritol kinase (EC 2.7.1.148). Genes: ispE (C7M51_01089, A0A6P1PY63)
  4-CDP-2-C-methyl-D-erythritol + ATP = 4-CDP-2-C-methyl-D-erythritol 2-phosphate + ADP + H(+) [RHEA:18437]
Step 4 of 6: 2-C-methyl-D-erythritol 2,4-cyclodiphosphate synthase (EC 4.6.1.12). Genes: ispF_2 (C7M51_02525, A0A6P1PZW6)
  4-CDP-2-C-methyl-D-erythritol 2-phosphate = 2-C-methyl-D-erythritol 2,4-cyclic diphosphate + CMP [RHEA:23864]
Step 5 of 6: (E)-4-hydroxy-3-methylbut-2-enyl-diphosphate synthase (flavodoxin) (EC 1.17.7.3). Genes: ispG (C7M51_02347, A0A6P1Q212)
  (2E)-4-hydroxy-3-methylbut-2-enyl diphosphate + oxidized [flavodoxin] + H2O + 2 H(+) = 2-C-methyl-D-erythritol 2,4-cyclic diphosphate + reduced [flavodoxin] [RHEA:43604]
Step 6 of 6: 4-hydroxy-3-methylbut-2-enyl diphosphate reductase (EC 1.17.7.4). Genes: ispH (C7M51_04332, A0A6P1Q698)
  isopentenyl diphosphate + 2 oxidized [2Fe-2S]-[ferredoxin] + H2O = (2E)-4-hydroxy-3-methylbut-2-enyl diphosphate + 2 reduced [2Fe-2S]-[ferredoxin] + 2 H(+) [RHEA:24488]
  dimethylallyl diphosphate + 2 oxidized [2Fe-2S]-[ferredoxin] + H2O = (2E)-4-hydroxy-3-methylbut-2-enyl diphosphate + 2 reduced [2Fe-2S]-[ferredoxin] + 2 H(+) [RHEA:24825]
